Arginine biosynthesis in Treponema denticola ATCC 35405

Genome GCF_000008185.1 (Spirochaetota); 3 of 12 orthologous groups present.

- ArgA, N-acetylglutamate synthase (COG1246; EC 2.3.1.1): TDE_RS12930 (WP_002680818.1, 152 aa)
- ArgE, Acetylornithine deacetylase (COG0624; EC 3.5.1.16): TDE_RS00345 (WP_002680921.1, 411 aa), TDE_RS02180 (WP_002681540.1, 477 aa)
- ArgF, Ornithine carbamoyltransferase (COG0078; EC 2.1.3.3): TDE_RS04470 (WP_002682235.1, 338 aa)
Not found in this genome: ArgJ (COG1364), ArgB (COG0548), ArgC (COG0002), ArgD (COG0160), ArgD (COG4992), CarA (COG0505), CarB (COG0458), ArgG (COG0137), ArgH (COG0165)
